Organism: Madurella mycetomatis. Proteins placed by automatic annotation (unreviewed entries).

Sub-pathway: L-histidine from 5-phospho-alpha-D-ribose 1-diphosphate
Step 1 of 9: ATP phosphoribosyltransferase (EC 2.4.2.17). Genes: MMYC01_208156 (A0A175W0H8)
  1-(5-phospho-beta-D-ribosyl)-ATP + diphosphate = 5-phospho-alpha-D-ribose 1-diphosphate + ATP [RHEA:18473]
Step 3 of 9: phosphoribosyl-AMP cyclohydrolase (EC 3.5.4.19); phosphoribosyl-ATP diphosphatase (EC 3.6.1.31); histidinol dehydrogenase (EC 1.1.1.23). Genes: MMYC01_200624 (A0A175WIR1)
  1-(5-phospho-beta-D-ribosyl)-5'-AMP + H2O = 1-(5-phospho-beta-D-ribosyl)-5-[(5-phospho-beta-D-ribosylamino)methylideneamino]imidazole-4-carboxamide [RHEA:20049]
  1-(5-phospho-beta-D-ribosyl)-ATP + H2O = 1-(5-phospho-beta-D-ribosyl)-5'-AMP + diphosphate + H(+) [RHEA:22828]
  L-histidinol + 2 NAD(+) + H2O = L-histidine + 2 NADH + 3 H(+) [RHEA:20641]
Step 4 of 9: 1-(5-phosphoribosyl)-5-[(5-phosphoribosylamino)methylideneamino]imidazole-4-carboxamide isomerase (EC 5.3.1.16). Genes: MMYC01_208042 (A0A175VVQ9)
  1-(5-phospho-beta-D-ribosyl)-5-[(5-phospho-beta-D-ribosylamino)methylideneamino]imidazole-4-carboxamide = 5-[(5-phospho-1-deoxy-D-ribulos-1-ylimino)methylamino]-1-(5-phospho-beta-D-ribosyl)imidazole-4-carboxamide [RHEA:15469]
Step 5 of 9: imidazole glycerol-phosphate synthase (EC 4.3.2.10); glutaminase (EC 3.5.1.2). Genes: MMYC01_205218 (A0A175W7I4)
  5-[(5-phospho-1-deoxy-D-ribulos-1-ylimino)methylamino]-1-(5-phospho-beta-D-ribosyl)imidazole-4-carboxamide + L-glutamine = D-erythro-1-(imidazol-4-yl)glycerol 3-phosphate + 5-amino-1-(5-phospho-beta-D-ribosyl)imidazole-4-carboxamide + L-glutamate + H(+) [RHEA:24793]
  L-glutamine + H2O = L-glutamate + NH4(+) [RHEA:15889]
Step 6 of 9: imidazoleglycerol-phosphate dehydratase (EC 4.2.1.19). Genes: MMYC01_207979 (A0A175VVJ5)
  D-erythro-1-(imidazol-4-yl)glycerol 3-phosphate = 3-(imidazol-4-yl)-2-oxopropyl phosphate + H2O [RHEA:11040]
Step 8 of 9: histidinol-phosphatase (EC 3.1.3.15). Genes: MMYC01_205429 (A0A175W4H8)
  L-histidinol phosphate + H2O = L-histidinol + phosphate [RHEA:14465]

Pathway: L-histidine biosynthesis (amino-acid biosynthesis) in Madurella mycetomatis.
